Protein modification > phosphorylation > TKL protein kinase superfamily > G-Lectin protein kinase families
Asparagus officinalis, MapMan bin assignment (PLAZA 5.0)

Identifier: 18.4.1.24
Parent bin: Protein modification > phosphorylation > TKL protein kinase superfamily
Child terms with annotated genes: Protein modification > phosphorylation > TKL protein kinase superfamily > G-Lectin protein kinase families > protein kinase (SD-1) (12); Protein modification > phosphorylation > TKL protein kinase superfamily > G-Lectin protein kinase families > protein kinase (SD-2) (6)

Protein modification > phosphorylation > TKL protein kinase superfamily > G-Lectin protein kinase families > protein kinase (SD-1) (12):
evm.TU.AsparagusV1_03.884.V1.1, evm.TU.AsparagusV1_03.891.V1.1, evm.TU.AsparagusV1_03.912.V1.1, evm.TU.AsparagusV1_03.914.V1.1, evm.TU.AsparagusV1_06.266.V1.1, evm.TU.AsparagusV1_07.3917.V1.1, evm.TU.AsparagusV1_07.3919.V1.1, evm.TU.AsparagusV1_07.3920.V1.1, evm.TU.AsparagusV1_07.3974.V1.1, evm.TU.AsparagusV1_08.715.V1.1, evm.TU.AsparagusV1_09.1638.V1.1, evm.TU.AsparagusV1_Unassigned.571.V1.1

Protein modification > phosphorylation > TKL protein kinase superfamily > G-Lectin protein kinase families > protein kinase (SD-2) (6):
evm.TU.AsparagusV1_01.1931.V1.1, evm.TU.AsparagusV1_01.2424.V1.1, evm.TU.AsparagusV1_01.3130.V1.1, evm.TU.AsparagusV1_03.884.V1.1, evm.TU.AsparagusV1_08.3605.V1.1, evm.TU.AsparagusV1_08.938.V1.1
